Cytoskeleton organisation > microtubular network > microtubule Tubulin heterodimer formation > CCT-interacting tubulin folding cofactor (PLP3)
Malus domestica, MapMan bin assignment (PLAZA 5.0)

Identifier: 20.1.2.3
Parent bin: Cytoskeleton organisation > microtubular network > microtubule Tubulin heterodimer formation

Genes assigned to this bin (2):
- MD02G1141000
- MD15G1253500
